Betaine biosynthesis via choline pathway in Psychrobacter luti

Class: Amine and polyamine biosynthesis. Proteins placed by automatic annotation (unreviewed entries).

Sub-pathway: betaine aldehyde from choline (cytochrome c reductase route)
Step 1 of 1: choline dehydrogenase (EC 1.1.99.1). Genes: FHS24_000648 (A0A839T9Q9)
  choline + A = betaine aldehyde + AH2 [RHEA:17433]

Sub-pathway: betaine from betaine aldehyde
Step 1 of 1: betaine-aldehyde dehydrogenase (EC 1.2.1.8). Genes: betB (FHS24_000649, A0A839TAK1)
  betaine aldehyde + NAD(+) + H2O = glycine betaine + NADH + 2 H(+) [RHEA:15305]
  betaine aldehyde + NADP(+) + H2O = glycine betaine + NADPH + 2 H(+) [RHEA:30067]
